Organism: Setaria italica
Source: MapMan bin assignment (PLAZA 5.0)

Genes assigned to this bin (4):
Seita.8G146700, Seita.9G454300, Seita.9G122800, Seita.1G378800

MapMan bin: Lipid metabolism > lipid degradation > phospholipase activities > phospholipase A2 activities > phospholipase A2 (sPLA2)
Identifier: 5.7.2.2.1
Parent bin: Lipid metabolism > lipid degradation > phospholipase activities > phospholipase A2 activities
